L-arginine biosynthesis in Pseudonocardia autotrophica

Class: Amino-acid biosynthesis. Proteins placed by automatic annotation (unreviewed entries).

Sub-pathway: N(2)-acetyl-L-ornithine from L-glutamate
Step 1 of 4: amino-acid N-acetyltransferase (EC 2.3.1.1); glutamate N-acetyltransferase (EC 2.3.1.35). Genes: argJ (BG845_06050, A0A1Y2MJH5)
  L-glutamate + acetyl-CoA = N-acetyl-L-glutamate + CoA + H(+) [RHEA:24292]
  N(2)-acetyl-L-ornithine + L-glutamate = N-acetyl-L-glutamate + L-ornithine [RHEA:15349]
Step 2 of 4: acetylglutamate kinase (EC 2.7.2.8). Genes: argB (BG845_06049, A0A1Y2MJH7)
  N-acetyl-L-glutamate + ATP = N-acetyl-L-glutamyl 5-phosphate + ADP [RHEA:14629]
Step 3 of 4: N-acetyl-gamma-glutamyl-phosphate reductase (EC 1.2.1.38). Genes: argC (BG845_06051, A0A1Y2MJG6)
  N-acetyl-L-glutamate 5-semialdehyde + phosphate + NADP(+) = N-acetyl-L-glutamyl 5-phosphate + NADPH + H(+) [RHEA:21588]
Step 4 of 4: acetylornithine transaminase (EC 2.6.1.11). Genes: argD (BG845_06048, A0A1Y2MJT0)
  N(2)-acetyl-L-ornithine + 2-oxoglutarate = N-acetyl-L-glutamate 5-semialdehyde + L-glutamate [RHEA:18049]

Sub-pathway: carbamoyl phosphate from bicarbonate
Step 1 of 1: carbamoyl-phosphate synthase (glutamine-hydrolyzing) (EC 6.3.5.5). Genes: carA (BG845_03709, A0A1Y2MVX5)
  hydrogencarbonate + L-glutamine + 2 ATP + H2O = carbamoyl phosphate + L-glutamate + 2 ADP + phosphate + 2 H(+) [RHEA:18633]
  L-glutamine + H2O = L-glutamate + NH4(+) [RHEA:15889]
Step 1 of 1: carbamoyl-phosphate synthase (glutamine-hydrolyzing) (EC 6.3.5.5); carbamoyl-phosphate synthase (ammonia) (EC 6.3.4.16). Genes: carB_1 (BG845_03708, A0A1Y2MWW3)
  hydrogencarbonate + L-glutamine + 2 ATP + H2O = carbamoyl phosphate + L-glutamate + 2 ADP + phosphate + 2 H(+) [RHEA:18633]
  hydrogencarbonate + NH4(+) + 2 ATP = carbamoyl phosphate + 2 ADP + phosphate + 2 H(+) [RHEA:18029]

Sub-pathway: L-arginine from L-ornithine and carbamoyl phosphate
Step 2 of 3: argininosuccinate synthase (EC 6.3.4.5). Genes: argG (BG845_06045, A0A1Y2MK65)
  L-citrulline + L-aspartate + ATP = 2-(N(omega)-L-arginino)succinate + AMP + diphosphate + H(+) [RHEA:10932]
Step 3 of 3: argininosuccinate lyase (EC 4.3.2.1). Genes: argH_2 (BG845_06044, A0A1Y2MLR7)
  2-(N(omega)-L-arginino)succinate = fumarate + L-arginine [RHEA:24020]

Not placed at a step:
Other members. Genes: argR (BG845_06046, A0A1Y2MJI2), argH_1 (BG845_00423, A0A1Y2N7N2)
